Organism: Citrus clementina
Source: MapMan bin assignment (PLAZA 5.0)

Genes assigned to this bin (3):
- LOC18034924 (transcription factor E2FB)
- LOC18043176 (transcription factor E2FC)
- LOC18038605 (transcription factor E2FA)

MapMan bin: Cell cycle organisation > cell cycle control > regulation > MuvB/DREAM regulatory complexes > E2F-DP dimer > component E2F
Identifier: 13.1.2.1.4.1
Parent bin: Cell cycle organisation > cell cycle control > regulation > MuvB/DREAM regulatory complexes > E2F-DP dimer
